Pathway: Other glycan degradation - Shewanella sedimentimangrovi
KEGG pathway ssem00511
Organism: Shewanella sedimentimangrovi (Prokaryotes > Bacteria > other Gammaproteobacteria > Shewanella)
The steps and any description are KEGG's general ones. This genome's genes are matched to them by orthology.
Only part of this genome's gene assignments is listed here.
Class: Metabolism > Glycan biosynthesis and metabolism

Genes
  JYB85_04485: carbohydate-binding domain-containing protein [K12373; EC 3.2.1.52]
